Pathway: Butanoate metabolism - Brevundimonas goettingensis
KEGG pathway bgoe00650
Organism: Brevundimonas goettingensis (Prokaryotes > Bacteria > Alphaproteobacteria > Brevundimonas)
Projected from a reference pathway through KEGG orthologs, so not all of it need apply to this organism.
Class: Metabolism > Carbohydrate metabolism

## Reactions
* Acetyl-CoA <=> Acetoacetyl-CoA. 2 Acetyl-CoA <=> CoA + Acetoacetyl-CoA (R00238, EC 2.3.1.9). Catalysed by acetyl-CoA C-acetyltransferase: IFJ75_10500, bktB (IFJ75_11375), IFJ75_14880, IFJ75_18875.
* Acetoacetate <=> (R)-3-Hydroxybutanoate. (R)-3-Hydroxybutanoate + NAD+ <=> Acetoacetate + NADH + H+ (R01361, EC 1.1.1.30). Catalysed by 3-hydroxybutyrate dehydrogenase: IFJ75_07185.
* Succinate semialdehyde => Succinate. Succinate semialdehyde + NAD+ + H2O <=> Succinate + NADH + H+ (R00713, EC 1.2.1.16). Catalysed by succinate-semialdehyde dehydrogenase / glutarate-semialdehyde dehydrogenase: IFJ75_15870.
* Succinate semialdehyde => Succinate. Succinate semialdehyde + NADP+ + H2O <=> Succinate + NADPH + H+ (R00714, EC 1.2.1.16, 1.2.1.79). Catalysed by succinate-semialdehyde dehydrogenase / glutarate-semialdehyde dehydrogenase: IFJ75_15870.
* Acetoacetate <=> Acetoacetyl-CoA. Succinyl-CoA + Acetoacetate <=> Succinate + Acetoacetyl-CoA (R00410, EC 2.8.3.5). Catalysed by 3-oxoacid CoA-transferase subunit A: IFJ75_10390; 3-oxoacid CoA-transferase subunit B: IFJ75_10400.
* Succinate <=> Fumarate. Quinone + Succinate <=> Hydroquinone + Fumarate (R02164, EC 1.3.5.1). Catalysed by succinate dehydrogenase flavoprotein subunit: IFJ75_16390; succinate dehydrogenase iron-sulfur subunit: IFJ75_16395; succinate dehydrogenase cytochrome b subunit: sdhC (IFJ75_16380); succinate dehydrogenase membrane anchor subunit: sdhD (IFJ75_16385).
* Pyruvate => (S)-2-Acetolactate. (S)-2-Acetolactate + CO2 <=> 2 Pyruvate (R00226, EC 2.2.1.6). Catalysed by acetolactate synthase I/II/III large subunit: IFJ75_11300, IFJ75_11355, IFJ75_12460, IFJ75_17015.
* Crotonoyl-CoA <=> (S)-3-Hydroxybutanoyl-CoA. (S)-3-Hydroxybutanoyl-CoA <=> Crotonoyl-CoA + H2O (R03026, EC 4.2.1.17). Catalysed by 3-hydroxyacyl-CoA dehydrogenase / enoyl-CoA hydratase / 3-hydroxybutyryl-CoA epimerase: IFJ75_14875.
* (S)-3-Hydroxybutanoyl-CoA <=> Acetoacetyl-CoA. (S)-3-Hydroxybutanoyl-CoA + NAD+ <=> Acetoacetyl-CoA + NADH + H+ (R01975, EC 1.1.1.35). Catalysed by 3-hydroxyacyl-CoA dehydrogenase / enoyl-CoA hydratase / 3-hydroxybutyryl-CoA epimerase: IFJ75_14875.
* (S)-3-Hydroxybutanoyl-CoA <=> Acetoacetyl-CoA. (S)-3-Hydroxybutanoyl-CoA + NADP+ <=> Acetoacetyl-CoA + NADPH + H+ (R01976, EC 1.1.1.157). Catalysed by 3-hydroxybutyryl-CoA dehydrogenase: IFJ75_16855.
* (S)-3-Hydroxybutanoyl-CoA <=> (R)-3-Hydroxybutanoyl-CoA (R03276, EC 5.1.2.3). Catalysed by 3-hydroxyacyl-CoA dehydrogenase / enoyl-CoA hydratase / 3-hydroxybutyryl-CoA epimerase: IFJ75_14875.
* (R)-3-Hydroxybutanoyl-CoA <=> Acetoacetyl-CoA. (R)-3-Hydroxybutanoyl-CoA + NADP+ <=> Acetoacetyl-CoA + NADPH + H+ (R01977, EC 1.1.1.36). Catalysed by acetoacetyl-CoA reductase: phbB (IFJ75_18295).
* (R)-3-Hydroxybutanoyl-CoA <=> Crotonoyl-CoA. (R)-3-Hydroxybutanoyl-CoA <=> Crotonoyl-CoA + H2O (R03027, EC 4.2.1.55). Catalysed by 3-hydroxybutyryl-CoA dehydratase: IFJ75_11815.
* (R)-3-Hydroxybutanoyl-CoA <=> Poly-beta-hydroxybutyrate. n (R)-3-Hydroxybutanoyl-CoA <=> Poly-beta-hydroxybutyrate + n CoA (R04254, EC 2.3.1.304). Catalysed by poly[(R)-3-hydroxyalkanoate] polymerase subunit PhaC: phaC (IFJ75_05710).
* Poly-beta-hydroxybutyrate <=> (R)-3-((R)-3-Hydroxybutanoyloxy)butanoate. Poly-beta-hydroxybutyrate + H2O <=> Poly[(R)-3-hydroxybutanoate]x + (R)-3-((R)-3-Hydroxybutanoyloxy)butanoate (R05118, EC 3.1.1.75). Catalysed by poly(3-hydroxybutyrate) depolymerase: IFJ75_16135.

## Compounds on the reference map, across all species
Pyruvate; Acetyl-CoA; L-Glutamate; 2-Oxoglutarate; Succinate; Succinyl-CoA; Fumarate; Methanol; Butanoyl-CoA; Acetoacetate; Acetone; Succinate semialdehyde; Butanoic acid; Acetoacetyl-CoA; 4-Aminobutanoate; (S)-3-Hydroxy-3-methylglutaryl-CoA; (R)-Malate; Diacetyl; (R)-Acetoin; Crotonoyl-CoA; 4-Hydroxybutanoic acid; (R)-3-Hydroxybutanoate; (S)-3-Hydroxybutanoyl-CoA; Maleic acid; Butanal; (S)-Acetoin; Propan-2-ol; Vinylacetyl-CoA; Glutaconyl-1-CoA; Butanoylphosphate; 2-Hydroxyglutarate; (R,R)-Butane-2,3-diol; (S,S)-Butane-2,3-diol; 2-Hydroxyglutaryl-CoA; (R)-3-Hydroxybutanoyl-CoA; (R)-3-((R)-3-Hydroxybutanoyloxy)butanoate; (S)-2-Acetolactate; 1-Butanol; Poly-beta-hydroxybutyrate; 3-Butynoate; 3-Butyn-1-al; 3-Butyn-1-ol; 4-Hydroxybutyryl-CoA; Methyl acetate; meso-2,3-Butanediol; Propane; Butane

## Related pathways
* Glycolysis / Gluconeogenesis; Citrate cycle (TCA cycle); Alanine, aspartate and glutamate metabolism; Arginine and proline metabolism; Pyruvate metabolism; Vitamin B6 metabolism
